Pyrimidine metabolism - Gracilinema caldarium
KEGG pathway scd00240
Organism: Gracilinema caldarium (Prokaryotes > Bacteria > Spirochaetota > Gracilinema)
The steps and any description are KEGG's general ones. This genome's genes are matched to them by orthology.
Class: Metabolism > Nucleotide metabolism

## Pyrimidine ribonucleotide biosynthesis, UMP => UDP/UTP,CDP/CTP (module M00052, complete in this genome)
(1) UMP <=> UDP. ATP + UMP <=> ADP + UDP (R00158, EC 2.7.4.22). Catalysed by uridylate kinase: Spica_0663.
(2) UDP <=> UTP. ATP + UDP <=> ADP + UTP (R00156, EC 2.7.4.6). Catalysed by nucleoside-diphosphate kinase: Spica_0493.
(3) UTP => CTP. ATP + UTP + Ammonia <=> ADP + Orthophosphate + CTP (R00571, EC 6.3.4.2). Catalysed by CTP synthase: Spica_2763. Alternatively: ATP + UTP + L-Glutamine + H2O <=> ADP + Orthophosphate + CTP + L-Glutamate (R00573, EC 6.3.4.2). Catalysed by CTP synthase: Spica_2763.
(4) CTP <=> CDP. ATP + CDP <=> ADP + CTP (R00570, EC 2.7.4.6). Catalysed by nucleoside-diphosphate kinase: Spica_0493.

## De novo pyrimidine biosynthesis, glutamine (+ PRPP) => UMP (module M00051, partly present)
(1) L-Glutamine => Carbamoyl phosphate. 2 ATP + L-Glutamine + HCO3- + H2O <=> 2 ADP + Orthophosphate + L-Glutamate + Carbamoyl phosphate (R00575, EC 6.3.5.5). Catalysed by carbamoyl-phosphate synthase large subunit: Spica_0875; carbamoyl-phosphate synthase small subunit: Spica_0876.
(2) Carbamoyl phosphate => N-Carbamoyl-L-aspartate. Carbamoyl phosphate + L-Aspartate <=> Orthophosphate + N-Carbamoyl-L-aspartate (R01397, EC 2.1.3.2). Catalysed by aspartate carbamoyltransferase catalytic subunit: Spica_2549.
(3) N-Carbamoyl-L-aspartate <=> (S)-Dihydroorotate. (S)-Dihydroorotate + H2O <=> N-Carbamoyl-L-aspartate (R01993, EC 3.5.2.3). Catalysed by dihydroorotase: Spica_2551.
(4) (S)-Dihydroorotate <=> Orotate. (S)-Dihydroorotate + Fumarate <=> Orotate + Succinate (R01867, EC 1.3.98.1). Catalysed by dihydroorotate dehydrogenase (fumarate): Spica_1957. Alternatively: (S)-Dihydroorotate + NAD+ <=> Orotate + H+ + NADH (R01869, EC 1.3.1.14). Catalysed by dihydroorotate dehydrogenase (NAD+) catalytic subunit: Spica_2554.
(5) Orotate + 5-Phospho-alpha-D-ribose 1-diphosphate <=> Orotidine 5'-phosphate. Orotidine 5'-phosphate + Diphosphate <=> Orotate + 5-Phospho-alpha-D-ribose 1-diphosphate (R01870, EC 2.4.2.10). Catalysed by orotate phosphoribosyltransferase: Spica_2555.
(6) Orotidine 5'-phosphate => UMP. Orotidine 5'-phosphate <=> UMP + CO2 (R00965, EC 4.1.1.23). Catalysed by orotidine-5'-phosphate decarboxylase: Spica_2552.

## Pyrimidine deoxyribonucleotide biosynthesis, UDP => dTTP (module M00938, partly present)
(1) UDP => dUDP. dUDP + Thioredoxin disulfide + H2O <=> Thioredoxin + UDP (R02018, EC 1.17.4.1). Catalysed by ribonucleoside-diphosphate reductase alpha chain: Spica_1974.
(2) dUDP <=> dUTP. ATP + dUDP <=> ADP + dUTP (R02331, EC 2.7.4.6). Catalysed by nucleoside-diphosphate kinase: Spica_0493.
(3) dUTP => dUMP. Reaction R02100. No gene is listed for this step.
(4) dUMP => dTMP. 5,10-Methylenetetrahydrofolate + dUMP + NADPH + H+ <=> Tetrahydrofolate + dTMP + NADP+ (R06613, EC 2.1.1.148). Catalysed by thymidylate synthase (FAD): Spica_0046.
(5) dTMP => dTDP. ATP + dTMP <=> ADP + dTDP (R02094, EC 2.7.4.9). Catalysed by dTMP kinase: Spica_1345.
(6) dTDP <=> dTTP. ATP + dTDP <=> ADP + dTTP (R02093, EC 2.7.4.6). Catalysed by nucleoside-diphosphate kinase: Spica_0493.

## Deoxyribonucleotide biosynthesis, ADP/GDP/CDP/UDP => dATP/dGTP/dCTP/dUTP (module M00053, partly present)
(1) ADP => dADP. dADP + Thioredoxin disulfide + H2O <=> Thioredoxin + ADP (R02017, EC 1.17.4.1). Catalysed by ribonucleoside-diphosphate reductase alpha chain: Spica_1974.
(2) dADP => dATP. ATP + dADP <=> ADP + dATP (R01137, EC 2.7.4.6). Catalysed by nucleoside-diphosphate kinase: Spica_0493.
(3) New starting compound: GDP => dGDP. dGDP + Thioredoxin disulfide + H2O <=> GDP + Thioredoxin (R02019, EC 1.17.4.1). Catalysed by ribonucleoside-diphosphate reductase alpha chain: Spica_1974.
(4) dGDP => dGTP. ATP + dGDP <=> ADP + dGTP (R01857, EC 2.7.4.6). Catalysed by nucleoside-diphosphate kinase: Spica_0493.
(5) New starting compound: CDP => dCDP. dCDP + Thioredoxin disulfide + H2O <=> Thioredoxin + CDP (R02024, EC 1.17.4.1). Catalysed by ribonucleoside-diphosphate reductase alpha chain: Spica_1974.
(6) dCDP <=> dCTP. ATP + dCDP <=> ADP + dCTP (R02326, EC 2.7.4.6). Catalysed by nucleoside-diphosphate kinase: Spica_0493.
(7) New starting compound: UDP => dUDP. Reaction R02018 (Spica_1974), as in step 1 of module M00938.
(8) dUDP <=> dUTP. Reaction R02331 (Spica_0493), as in step 2 of module M00938.

## Further reactions
  Uracil => UMP. UMP + Diphosphate <=> Uracil + 5-Phospho-alpha-D-ribose 1-diphosphate (R00966, EC 2.4.2.9). Catalysed by uracil phosphoribosyltransferase: Spica_1495.
  UMP => Uridine. UMP + H2O <=> Uridine + Orthophosphate (R00963, EC 3.1.3.5). Catalysed by 5'-nucleotidase: Spica_2679; 5'/3'-nucleotidase: Spica_2180; 5'-nucleotidase / UDP-sugar diphosphatase: Spica_0137.
  Uridine => UMP. ATP + Uridine <=> ADP + UMP (R00964, EC 2.7.1.48). Catalysed by uridine kinase: Spica_1665, Spica_2737.
  Uracil <=> Pseudouridine 5'-phosphate. Uracil + D-Ribose 5-phosphate <=> Pseudouridine 5'-phosphate + H2O (R01055, EC 4.2.1.70). Catalysed by pseudouridylate synthase: Spica_1542.
  Uridine => UMP. UTP + Uridine <=> UDP + UMP (R00967). Catalysed by uridine kinase: Spica_1665, Spica_2737.
  Uridine => UMP. GTP + Uridine <=> GDP + UMP (R00968, EC 2.7.1.48). Catalysed by uridine kinase: Spica_1665, Spica_2737.
  Uridine => UMP. ITP + Uridine <=> IDP + UMP (R00970). Catalysed by uridine kinase: Spica_1665, Spica_2737.
  Uridine <=> Uracil. Uridine + Orthophosphate <=> Uracil + alpha-D-Ribose 1-phosphate (R01876, EC 2.4.2.2). Catalysed by pyrimidine-nucleoside phosphorylase: Spica_1971.
  Uridine => UMP. dGTP + Uridine <=> dGDP + UMP (R01880). Catalysed by uridine kinase: Spica_1665, Spica_2737.
  Uridine => UMP. dTTP + Uridine <=> dTDP + UMP (R02097). Catalysed by uridine kinase: Spica_1665, Spica_2737.
  Uridine => UMP. dCTP + Uridine <=> dCDP + UMP (R02327). Catalysed by uridine kinase: Spica_1665, Spica_2737.
  Uridine => UMP. dUTP + Uridine <=> dUDP + UMP (R02332). Catalysed by uridine kinase: Spica_1665, Spica_2737.
  dUMP => dUDP. ATP + dUMP <=> ADP + dUDP (R02098, EC 2.7.4.9). Catalysed by dTMP kinase: Spica_1345.
  dUMP => Deoxyuridine. dUMP + H2O <=> Deoxyuridine + Orthophosphate (R02102, EC 3.1.3.5). Catalysed by 5'-nucleotidase: Spica_2679; 5'/3'-nucleotidase: Spica_2180; 5'-nucleotidase / UDP-sugar diphosphatase: Spica_0137.
  Deoxyuridine => dUMP. ATP + Deoxyuridine <=> ADP + dUMP (R02099, EC 2.7.1.21). Catalysed by thymidine kinase: Spica_1046.
  Deoxyuridine <=> Uracil. Deoxyuridine + Orthophosphate <=> Uracil + 2-Deoxy-D-ribose 1-phosphate (R02484, EC 2.4.2.2). Catalysed by pyrimidine-nucleoside phosphorylase: Spica_1971.
  dTMP => Thymidine. dTMP + H2O <=> Thymidine + Orthophosphate (R01569, EC 3.1.3.5). Catalysed by 5'-nucleotidase: Spica_2679; 5'/3'-nucleotidase: Spica_2180; 5'-nucleotidase / UDP-sugar diphosphatase: Spica_0137.
  Thymidine => dTMP. ATP + Thymidine <=> ADP + dTMP (R01567, EC 2.7.1.21). Catalysed by thymidine kinase: Spica_1046.
  Thymidine <=> Thymine + 2-Deoxy-D-ribose 1-phosphate. Thymidine + Orthophosphate <=> Thymine + 2-Deoxy-D-ribose 1-phosphate (R01570, EC 2.4.2.2). Catalysed by pyrimidine-nucleoside phosphorylase: Spica_1971.
  UTP => dUTP. UTP + Formate <=> dUTP + CO2 + H2O (R11635, EC 1.1.98.6). Catalysed by ribonucleoside-triphosphate reductase (formate): Spica_1106.
  Cytosine <=> Cytidine. Cytidine + Orthophosphate <=> Cytosine + alpha-D-Ribose 1-phosphate (R02296, EC 2.4.2.2). Catalysed by pyrimidine-nucleoside phosphorylase: Spica_1971.
  Cytidine => CMP. ATP + Cytidine <=> ADP + CMP (R00513, EC 2.7.1.48). Catalysed by uridine kinase: Spica_1665, Spica_2737.
  CMP => Cytidine. CMP + H2O <=> Cytidine + Orthophosphate (R00511, EC 3.1.3.5). Catalysed by 5'-nucleotidase: Spica_2679; 5'/3'-nucleotidase: Spica_2180; 5'-nucleotidase / UDP-sugar diphosphatase: Spica_0137.
  Cytidine => CMP. UTP + Cytidine <=> UDP + CMP (R00516). Catalysed by uridine kinase: Spica_1665, Spica_2737.
  CMP <=> CDP. ATP + CMP <=> ADP + CDP (R00512, EC 2.7.4.25). Catalysed by CMP/dCMP kinase: Spica_1378, Spica_1577.
  dCMP => dUMP. dCMP + H2O <=> dUMP + Ammonia (R01663, EC 3.5.4.12). Catalysed by dCMP deaminase: Spica_1020.
  dCMP => Deoxycytidine. dCMP + H2O <=> Deoxycytidine + Orthophosphate (R01664, EC 3.1.3.5). Catalysed by 5'-nucleotidase: Spica_2679; 5'/3'-nucleotidase: Spica_2180; 5'-nucleotidase / UDP-sugar diphosphatase: Spica_0137.
  dCMP <=> dCDP. ATP + dCMP <=> ADP + dCDP (R01665, EC 2.7.4.25). Catalysed by CMP/dCMP kinase: Spica_1378, Spica_1577.
  2'-Deoxy-5-hydroxymethylcytidine-5'-diphosphate => 2'-Deoxy-5-hydroxymethylcytidine-5'-triphosphate. 2'-Deoxy-5-hydroxymethylcytidine-5'-diphosphate + ATP <=> 2'-Deoxy-5-hydroxymethylcytidine-5'-triphosphate + ADP (R00139, EC 2.7.4.6). Catalysed by nucleoside-diphosphate kinase: Spica_0493.
  Deoxycytidine => Deoxyuridine. Deoxycytidine + H2O <=> Deoxyuridine + Ammonia (R02485, EC 3.5.4.5). Catalysed by cytidine deaminase: Spica_1044.
  Cytidine => CMP. GTP + Cytidine <=> GDP + CMP (R00517, EC 2.7.1.48). Catalysed by uridine kinase: Spica_1665, Spica_2737.
  Cytidine => CMP. dATP + Cytidine <=> dADP + CMP (R01548). Catalysed by uridine kinase: Spica_1665, Spica_2737.
  Cytidine => Uridine. Cytidine + H2O <=> Uridine + Ammonia (R01878, EC 3.5.4.5). Catalysed by cytidine deaminase: Spica_1044.
  Cytidine => CMP. dGTP + Cytidine <=> dGDP + CMP (R02091). Catalysed by uridine kinase: Spica_1665, Spica_2737.
  Cytidine => CMP. dCTP + Cytidine <=> dCDP + CMP (R02371). Catalysed by uridine kinase: Spica_1665, Spica_2737.
  Cytidine => CMP. dUTP + Cytidine <=> dUDP + CMP (R02372). Catalysed by uridine kinase: Spica_1665, Spica_2737.
  CTP => dCTP. CTP + Formate <=> dCTP + CO2 + H2O (R11636, EC 1.1.98.6). Catalysed by ribonucleoside-triphosphate reductase (formate): Spica_1106.
  2',3'-Cyclic UMP => 3'-UMP. 2',3'-Cyclic UMP + H2O <=> 3'-UMP (R03538, EC 3.1.4.16). Catalysed by 2',3'-cyclic-nucleotide 2'-phosphodiesterase / 3'-nucleotidase: Spica_1845; 2',3'-cyclic-nucleotide 2'-phosphodiesterase: Spica_2758.
  3'-UMP => Uridine. 3'-UMP + H2O <=> Uridine + Orthophosphate (R01877, EC 3.1.3.6). Catalysed by 2',3'-cyclic-nucleotide 2'-phosphodiesterase / 3'-nucleotidase: Spica_1845; 5'/3'-nucleotidase: Spica_2180.
  2',3'-Cyclic CMP => 3'-CMP. 2',3'-Cyclic CMP + H2O <=> 3'-CMP (R03929, EC 3.1.4.16). Catalysed by 2',3'-cyclic-nucleotide 2'-phosphodiesterase / 3'-nucleotidase: Spica_1845; 2',3'-cyclic-nucleotide 2'-phosphodiesterase: Spica_2758.
  3'-CMP => Cytidine. 3'-CMP + H2O <=> Cytidine + Orthophosphate (R02370, EC 3.1.3.6). Catalysed by 2',3'-cyclic-nucleotide 2'-phosphodiesterase / 3'-nucleotidase: Spica_1845; 5'/3'-nucleotidase: Spica_2180.

## Modules complete in this genome
  Pyrimidine ribonucleotide biosynthesis, UMP => UDP/UTP,CDP/CTP (M00052)
